Minicystis-rosea (paromita98/RECONSTRUCTION-OF-GENOME-SCALE-METABOLIC-MODEL): L-aspartate biosynthesis
Organism: Minicystis rosea
7 reactions and 1 gene.

- 2-Oxoglutarate + L-Aspartate <=> L-Glutamate + Oxaloacetate in the cytosol. L-Aspartate:2-oxoglutarate aminotransferase (EC 2.6.1.1), encoded by NZ_CP016211_1_1309306_1310451.
- 2-Oxoglutarate + L-Phenylalanine <=> L-Glutamate + Phenylpyruvate in the cytosol. L-Phenylalanine:2-oxoglutarate aminotransferase (EC 2.6.1.1, 2.6.1.57, 2.6.1.27), encoded by NZ_CP016211_1_1309306_1310451.
- 2-Oxoglutarate + L-Tyrosine <=> L-Glutamate + p-hydroxyphenylpyruvate in the cytosol. L-Tyrosine:2-oxoglutarate aminotransferase (EC 2.6.1.1), encoded by NZ_CP016211_1_1309306_1310451.
- 2-Oxoglutarate + L-Cysteine <=> L-Glutamate + Mercaptopyruvate in the cytosol. L-Cysteine:2-oxoglutarate aminotransferase (EC 2.6.1.1), encoded by NZ_CP016211_1_1309306_1310451.
- 2-Oxoglutarate + L-Cysteate <=> L-Glutamate + 3-Sulfopyruvate in the cytosol. L-Cysteate:2-oxoglutarate aminotransferase (EC 2.6.1.1), encoded by NZ_CP016211_1_1309306_1310451.
- 2-Oxoglutarate + 3-Sulfinoalanine <=> L-Glutamate + 3-Sulfinopyruvate in the cytosol. 3-Sulfino-L-alanine:2-oxoglutarate aminotransferase (EC 2.6.1.1), encoded by NZ_CP016211_1_1309306_1310451.
- 2-Oxoglutarate + (2S,4R)-2-amino-4-hydroxypentanedioate <=> L-Glutamate + (2R)-2-hydroxy-4-oxopentanedioate in the cytosol. L-erythro-4-Hydroxyglutamate:2-oxoglutarate aminotransferase (EC 2.6.1.1), encoded by NZ_CP016211_1_1309306_1310451.